Organism: Ziziphus jujuba
Source: PlantRegMap
Method: promoter motif matches that lie in conserved elements or pass the FunTFBS conservation filter

Targets with a functional binding site (FunTFBS) (11):
LOC107424844, LOC107417992, LOC107430460, LOC107434409, LOC107405174, LOC107419209, LOC107423195, LOC107430194, LOC107424934, LOC107430199, LOC107415009

Targets with a motif in a conserved element (129):
LOC107424716, LOC107431492, LOC107415211, LOC107403271, LOC107415939, LOC107430819, LOC107419264, LOC107423114, LOC107420753, LOC107418609, LOC107420752, LOC107429801, LOC107426060, LOC107431993, LOC107418402, LOC107424715, LOC107434106, LOC107423738, LOC107405472, LOC107429771, LOC107416581, LOC107422432, LOC107412674, LOC107429610, LOC107406685,
LOC107425574, LOC107417805, LOC107426798, LOC107418844, LOC107405483, LOC107428431, LOC107431624, LOC107407638, LOC107424180, LOC107406443, LOC107414128, LOC107413249, LOC107423100, LOC107405734, LOC107418608, LOC107422393, LOC107420177, LOC107410683, LOC107434385, LOC107426213, LOC107412076, LOC107417266, LOC107422916, LOC107430252, LOC107429931,
LOC107419798, LOC107430127, TRNAF-GAA, LOC107423171, LOC107427231, LOC107426136, LOC107405971, LOC107430992, LOC107418717, LOC107426548, LOC107429281, LOC107415029, LOC107412717, LOC107425063, LOC107405555, LOC107406548, LOC107424599, LOC107427918, LOC107408954, LOC107419684, LOC107423506, LOC107424789, LOC107429444, LOC107425007, LOC107423337,
LOC107411323, LOC107407662, LOC107407366, LOC107430238, LOC107420423, LOC107408434, LOC107420860, LOC107427885, LOC107422687, LOC107424581, LOC107409137, LOC107433221, LOC107424966, LOC107422027, LOC107420462, LOC107415679, LOC107407520, LOC107435376, LOC107423479, LOC107431780, LOC107434466, LOC107427431, LOC107426602, LOC107406455, LOC107421016,
LOC107411030, LOC107407146, LOC107416761, LOC107431726, LOC107412714, LOC107414866, LOC107412318, LOC107406331, LOC107422962, LOC107424648, LOC107406532, LOC107428992, LOC107413708, LOC107426049, LOC107420123, LOC107426434, LOC107422457, LOC107432424, LOC107433374, LOC107425979, LOC107425438, TRNAL-UAA, LOC107430721, LOC107407191, LOC107431626,
LOC107407278, LOC107431938, LOC107429799, LOC107429345

Regulon: LOC107432797 targets
Product: NAC domain-containing protein 75
